Penicillium chrysogenum genome-scale model (ModelSEED/ModelSEEDDatabase): Transport, mitochondrial membrane
Organism: Penicillium chrysogenum
79 reactions.

1. (S)-malate mitochondrial permease (r1165)
   (S)-malate [cytosol] ⇌ (S)-malate [mitochondria]

2. (S)-malate mitochondrial permease (r1164)
   (S)-malate [cytosol] + 2-oxoglutarate [mitochondria] ⇌ 2-oxoglutarate [cytosol] + (S)-malate [mitochondria]

3. 2-oxoglutarate mitochondrial permease (r1170)
   2-oxoglutarate [cytosol] ⇌ 2-oxoglutarate [mitochondria]

4. citrate/malate mitochondrial shuttle (r1183)
   (S)-malate [cytosol] + citrate [mitochondria] ⇌ citrate [cytosol] + (S)-malate [mitochondria]

5. citrate mitochondrial permease (r1181)
   citrate [cytosol] ⇌ citrate [mitochondria]

6. citrate/isocitrate mitochondrial shuttle (r1182)
   citrate [cytosol] + isocitrate [mitochondria] ⇌ isocitrate [cytosol] + citrate [mitochondria]

7. isocitrate mitochondrial permease (r1199)
   isocitrate [mitochondria] ⇌ isocitrate [cytosol]

8. malate/succinate mitochondrial shuttle (r1217)
   (S)-malate [cytosol] + succinate [mitochondria] ⇌ succinate [cytosol] + (S)-malate [mitochondria]

9. phosphate/malate mitochondrial shuttle (r1231)
   (S)-malate [cytosol] + phosphate [mitochondria] ⇌ phosphate [cytosol] + (S)-malate [mitochondria]

10. phosphate/succinate mitochondrial shuttle (r1232)
   succinate [cytosol] + phosphate [mitochondria] → phosphate [cytosol] + succinate [mitochondria]

11. succinate mitochondrial permease (r1238)
   succinate [cytosol] ⇌ succinate [mitochondria]

12. succinate/fumarate mitochondrial shuttle (r1239)
   succinate [cytosol] + fumarate [mitochondria] → fumarate [cytosol] + succinate [mitochondria]

13. fumarate mitochondrial permease (r1191)
   fumarate [cytosol] ⇌ fumarate [mitochondria]

14. 2-acetolactate mitochondrial permease (r1166)
   2-acetolactate [cytosol] ⇌ 2-acetolactate [mitochondria]

15. 2-dehydropantoate mitochondrial permease (r1167)
   2-dehydropantoate [cytosol] ⇌ 2-dehydropantoate [mitochondria]

16. 2-isopropylmalate mitochondrial permease (r1168)
   2-isopropylmalate [cytosol] ⇌ 2-isopropylmalate [mitochondria]

17. 2-oxobutanoate mitochondrial permease (r1169)
   2-oxobutanoate [cytosol] ⇌ 2-oxobutanoate [mitochondria]

18. 3-hydroxykynurenine mitochondrial permease (r1171)
   3-hydroxykynurenine [cytosol] ⇌ 3-hydroxykynurenine [mitochondria]

19. 4-methyl-2-oxopentanoate mitochondrial permease (r1172)
   4-methyl-2-oxopentanoate [cytosol] ⇌ 4-methyl-2-oxopentanoate [mitochondria]

20. 5,10-methenyltetrahydrofolate mitochondrial permease (r1173)
   5,10-methenyltetrahydrofolate [cytosol] ⇌ 5,10-methenyltetrahydrofolate [mitochondria]

21. 5,10-methylenetetrahydrofolate mitochondrial permease (r1174)
   5,10-methylenetetrahydrofolate [cytosol] ⇌ 5,10-methylenetetrahydrofolate [mitochondria]

22. 5-aminolevulinate mitochondrial permease (r1175)
   5-aminolevulinate [cytosol] ⇌ 5-aminolevulinate [mitochondria]

23. 5-methyltetrahydrofolate mitochondrial permease (r1176)
   5-methyltetrahydrofolate [cytosol] ⇌ 5-methyltetrahydrofolate [mitochondria]

24. acetylcarnitine/carnitine mitochondrial shuttle (r1177)
   acetylcarnitine [cytosol] + carnitine [mitochondria] → carnitine [cytosol] + acetylcarnitine [mitochondria]

25. propionylcarnitine/carnitine mitochondrial shuttle (r1234)
   propionylcarnitine [cytosol] + carnitine [mitochondria] ⇌ carnitine [cytosol] + propionylcarnitine [mitochondria]

26. ADP/ATP/phosphate mitochondrial shuttle (r1178)
   ADP [cytosol] + H(+) (energy metabolism) [cytosol] + phosphate [cytosol] + ATP [mitochondria] + H2O [mitochondria] → ATP [cytosol] + H2O [cytosol] + ADP [mitochondria] + H(+) (energy metabolism) [mitochondria] + phosphate [mitochondria]

27. butyrylcarnitine/carnitine mitochondrial shuttle (r1179)
   butyrylcarnitine [cytosol] + carnitine [mitochondria] → carnitine [cytosol] + butyrylcarnitine [mitochondria]

28. carbamoyl phosphate mitochondrial permease (r1180)
   carbamoyl phosphate [cytosol] ⇌ carbamoyl phosphate [mitochondria]

29. coproporphyrinogen III mitochondrial permease (r1184)
   coproporphyrinogen III [cytosol] → coproporphyrinogen III [mitochondria]

30. decanoylcarnitine/carnitine mitochondrial shuttle (r1185)
   decanoylcarnitine [cytosol] + carnitine [mitochondria] → carnitine [cytosol] + decanoylcarnitine [mitochondria]

31. dihydrofolate mitochondrial permease (r1186)
   dihydrofolate [cytosol] ⇌ dihydrofolate [mitochondria]

32. dihydroorotate mitochondrial permease (r1187)
   (S)-dihydroorotate [cytosol] ⇌ (S)-dihydroorotate [mitochondria]

33. FAD mitochondrial permease (r1188)
   FAD [cytosol] ⇌ FAD [mitochondria]

34. formate mitochondrial permease (r1189)
   formate [cytosol] ⇌ formate [mitochondria]

35. formyltetrahydrofolate mitochondrial permease (r1190)
   10-formyltetrahydrofolate [cytosol] ⇌ 10-formyltetrahydrofolate [mitochondria]

36. gamma-aminobutyrate mitochondrial permease (r1192)
   gamma-aminobutyrate [mitochondria] ⇌ gamma-aminobutyrate [cytosol]

37. glycine mitochondrial permease (r1194)
   glycine [cytosol] ⇌ glycine [mitochondria]

38. heptadecanoylcarnitine/carnitine mitochondrial shuttle (r1195)
   heptadecanoylcarnitine [cytosol] + carnitine [mitochondria] → carnitine [cytosol] + heptadecanoylcarnitine [mitochondria]

39. heptanoylcarnitine/carnitine mitochondrial shuttle (r1196)
   heptanoylcarnitine [cytosol] + carnitine [mitochondria] → carnitine [cytosol] + heptanoylcarnitine [mitochondria]

40. hexanoylcarnitine/carnitine mitochondrial shuttle (r1197)
   hexanoylcarnitine [cytosol] + carnitine [mitochondria] → carnitine [cytosol] + hexanoylcarnitine [mitochondria]

41. icosanoylcarnitine/carnitine mitochondrial shuttle (r1198)
   icosanoylcarnitine [cytosol] + carnitine [mitochondria] → carnitine [cytosol] + icosanoylcarnitine [mitochondria]

42. isocitrate/malate mitochondrial shuttle (r1200)
   (S)-malate [cytosol] + isocitrate [mitochondria] → isocitrate [cytosol] + (S)-malate [mitochondria]

43. L-2-aminoadipate mitochondrial permease (r1201)
   L-2-aminoadipate [cytosol] ⇌ L-2-aminoadipate [mitochondria]

44. lactaldehyd mitochondrial permease (r1202)
   lactaldehyde [cytosol] ⇌ lactaldehyde [mitochondria]

45. L-asparagine mitochondrial permease (r1203)
   L-asparagine [cytosol] ⇌ L-asparagine [mitochondria]

46. lauroylcarnitine/carnitine mitochondrial shuttle (r1205)
   lauroylcarnitine [cytosol] + carnitine [mitochondria] → carnitine [cytosol] + lauroylcarnitine [mitochondria]

47. L-citrulline mitochondrial permease (r1206)
   L-citrulline [cytosol] ⇌ L-citrulline [mitochondria]

48. L-cysteine mitochondrial permease (r1207)
   L-cysteine [cytosol] ⇌ L-cysteine [mitochondria]

49. L-glutamine mitochondrial permease (r1208)
   L-glutamine [cytosol] ⇌ L-glutamine [mitochondria]

50. L-isoleucine mitochondrial permease (r1209)
   L-isoleucine [cytosol] ⇌ L-isoleucine [mitochondria]

51. L-kynurenine mitochondrial permease (r1210)
   L-kynurenine [cytosol] ⇌ L-kynurenine [mitochondria]

52. L-methionine mitochondrial permease (r1211)
   L-methionine [cytosol] ⇌ L-methionine [mitochondria]

53. L-proline mitochondrial permease (r1212)
   L-proline [cytosol] ⇌ L-proline [mitochondria]

54. L-threonine mitochondrial permease (r1213)
   L-threonine [mitochondria] ⇌ L-threonine [cytosol]

55. L-tryptophan mitochondrial permease (r1214)
   L-tryptophan [mitochondria] ⇌ L-tryptophan [cytosol]

56. L-tyrosine mitochondrial permease (r1215)
   L-tyrosine [cytosol] ⇌ L-tyrosine [mitochondria]

57. L-valine mitochondrial permease (r1216)
   L-valine [cytosol] ⇌ L-valine [mitochondria]

58. myristoylcarnitine/carnitine mitochondrial shuttle (r1218)
   myristoylcarnitine [cytosol] + carnitine [mitochondria] → carnitine [cytosol] + myristoylcarnitine [mitochondria]

59. N2-acetyl-L-ornithine mitochondrial permease (r1219)
   N2-acetyl-L-ornithine [cytosol] ⇌ N2-acetyl-L-ornithine [mitochondria]

60. nonanoylcarnitine/carnitine mitochondrial shuttle (r1220)
   nonanoylcarnitine [cytosol] + carnitine [mitochondria] → carnitine [cytosol] + nonanoylcarnitine [mitochondria]

61. O-acetyl-L-homoserine mitochondrial permease (r1221)
   O-acetyl-L-homoserine [cytosol] ⇌ O-acetyl-L-homoserine [mitochondria]

62. O-acetyl-L-serine mitochondrial permease (r1222)
   O-acetyl-L-serine [cytosol] ⇌ O-acetyl-L-serine [mitochondria]

63. octanoylcarnitine/carnitine mitochondrial shuttle (r1223)
   octanoylcarnitine [cytosol] + carnitine [mitochondria] → carnitine [cytosol] + octanoylcarnitine [mitochondria]

64. ornithine mitochondrial permease (r1224)
   L-ornithine [cytosol] ⇌ L-ornithine [mitochondria]

65. orotate mitochondrial permease (r1225)
   orotate [cytosol] ⇌ orotate [mitochondria]

66. oxaloacetate mitochondrial permease (r1226)
   oxaloacetate [cytosol] ⇌ oxaloacetate [mitochondria]

67. palmitoylcarnitine/carnitine mitochondrial shuttle (r1227)
   palmitoylcarnitine [cytosol] + carnitine [mitochondria] → carnitine [cytosol] + palmitoylcarnitine [mitochondria]

68. pentadecanoylcarnitine/carnitine mitochondrial shuttle (r1228)
   pentadecanoylcarnitine [cytosol] + carnitine [mitochondria] → carnitine [cytosol] + pentadecanoylcarnitine [mitochondria]

69. pentanoylcarnitine/carnitine mitochondrial shuttle (r1229)
   pentanoylcarnitine [cytosol] + carnitine [mitochondria] → carnitine [cytosol] + pentanoylcarnitine [mitochondria]

70. phosphate mitochondrial permease (r1230)
   phosphate [cytosol] ⇌ phosphate [mitochondria]

71. propionate mitochondrial permease (r1233)
   propionate [cytosol] ⇌ propionate [mitochondria]

72. pyruvate mitochondrial permease (r1235)
   pyruvate [cytosol] ⇌ pyruvate [mitochondria]

73. serine mitochondrial permease (r1236)
   L-serine [cytosol] ⇌ L-serine [mitochondria]

74. stearoylcarnitine/carnitine mitochondrial shuttle (r1237)
   stearoylcarnitine [cytosol] + carnitine [mitochondria] → carnitine [cytosol] + stearoylcarnitine [mitochondria]

75. tetrahydrofolate mitochondrial permease (r1240)
   tetrahydrofolate [cytosol] ⇌ tetrahydrofolate [mitochondria]

76. tridecanoylcarnitine/carnitine mitochondrial shuttle (r1241)
   tridecanoylcarnitine [cytosol] + carnitine [mitochondria] → carnitine [cytosol] + tridecanoylcarnitine [mitochondria]

77. undecanoylcarnitine/carnitine mitochondrial shuttle (r1242)
   undecanoylcarnitine [cytosol] + carnitine [mitochondria] → carnitine [cytosol] + undecanoylcarnitine [mitochondria]

78. glutamate mitochondrial permease (r1193)
   L-glutamate [cytosol] ⇌ L-glutamate [mitochondria]

79. L-aspartate mitochondrial permease (r1204)
   L-aspartate [cytosol] + L-glutamate [mitochondria] ⇌ L-glutamate [cytosol] + L-aspartate [mitochondria]